Organism: Tepidimonas alkaliphilus. Proteins placed by automatic annotation (unreviewed entries).

Sub-pathway: (S)-malate from isocitrate
Step 2 of 2: malate synthase (EC 2.3.3.9). Genes: glcB (Talka_02273, A0A554W3Z4)
  glyoxylate + acetyl-CoA + H2O = (S)-malate + CoA + H(+) [RHEA:18181]

Pathway: glyoxylate cycle (carbohydrate metabolism) in Tepidimonas alkaliphilus.
